EMBL GEMs Kocuria polaris CMS 76or: Fatty Acid Degradation
Organism: Kocuria polaris CMS 76or
3 reactions and 6 genes.
The model file names no subsystems; reactions are grouped by the subsystem or pathway that their identifiers have in BiGG, VMH, KEGG or MetaCyc, so a group may be only a fragment of its pathway.

reaction | equation | compartment | EC | gene rule | PMID
ACOAD1: Acyl-CoA dehydrogenase (butanoyl-CoA) | Crotonoyl-CoA + H+ + NADH => Butanoyl-CoA + NAD+ | cytosol | 1.3.99.2 | WP_035923460.1 or WP_035923467.1 or WP_035929491.1 or WP_081994165.1 | -
ACOAD2: Acyl-CoA dehydrogenase (hexanoyl-CoA) | H+ + Trans-Hex-2-enoyl-CoA + NADH => Hexanoyl-CoA (n-C6:0CoA) + NAD+ | cytosol | 1.3.1.44 | WP_035923467.1 or WP_081994165.1 | -
FACOAL140: Fatty acid  CoA ligase  tetradecanoate | ATP + CoA + Tetradecanoate (n-C14:0) => AMP + Diphosphate + Tetradecanoyl-CoA (n-C14:0CoA) | cytosol | - | WP_035928193.1 or WP_035929606.1 | -

Genes: WP_035923460.1, WP_035923467.1, WP_035929491.1, WP_081994165.1, WP_035928193.1, WP_035929606.1